# Efferocytosis - Lodderomyces elongisporus
KEGG pathway lel04148
Organism: Lodderomyces elongisporus (Eukaryotes > Fungi > Ascomycetes > Pichiomycetes)
The steps and any description are KEGG's general ones. This genome's genes are matched to them by orthology.
Class: Cellular Processes > Transport and catabolism

Interactions and regulation (reference wiring, genes placed by orthology)
DRS2 binds LEM3/mug89.
DRS2 changes state to Phosphatidylserine.
YPT5 binds VPS8 group (VPS8, VPS11, vps16, PEP3, VPS33, PVL30_002337 [VPS3]).
RTC2/PVL30_003235 [PQLC2]/PVL30_003649 [PQLC2] changes state to L-Arginine.
VPS11 group (VPS11, vps16, PEP3, VPS33, VAM6) binds YPT7/PVL30_001482 [RAB7A].

Genes
LCB4 (PVL30_000437): sphinganine kinase lcb4 [K04718; EC 2.7.1.91]
tmk1_1 (PVL30_002678): mitogen activated protein kinase [K04371; EC 2.7.11.24]
CEK1 (PVL30_004470): mitogen-activated serine/threonine-protein kinase [K04371; EC 2.7.11.24]
HOG1 (PVL30_001288): MAPK protein hog1 [K04441; EC 2.7.11.24]
DRS2 (PVL30_003871): aminophospholipid translocase [K14802; EC 7.6.2.1]
LEM3 (PVL30_000619): alkylphosphocholine resistance protein lem3 [K26935]
mug89 (PVL30_005736): Cell division control protein [K26935]
RAC1 (PVL30_000584): Rho GTPase protein rac1 [K04392]
YPT5 (PVL30_003101): GTPase Ypt5 [K07888]
PVL30_002337: uncharacterized protein [K20177]
VPS8 (PVL30_002225): Vacuolar protein sorting-associated protein 8 [K20178]
VPS11 (PVL30_004428): Vacuolar protein sorting-associated protein 11 [K20179]
vps16 (PVL30_001805): Vacuolar protein sorting-associated protein 16 [K20180]
PEP3 (PVL30_005734): tethering complex subunit [K20181]
VPS33 (PVL30_000944): Vacuolar protein-sorting-associated protein 33 [K20182]
VAM6 (PVL30_000729): Vacuolar morphogenesis protein 6 [K20183]
PVL30_001482: uncharacterized protein [K07897; EC 3.6.5.2]
YPT7 (PVL30_003259): Rab GTPase ypt7 [K07897; EC 3.6.5.2]
PVL30_003235: uncharacterized protein [K23678]
RTC2 (PVL30_003614): Putative vacuolar membrane transporter for cationic amino acids [K23678]
PVL30_003649: uncharacterized protein [K23678]
CAR1 (PVL30_004884): Arginase, catabolizes arginine to ornithine and urea [K01476; EC 3.5.3.1]
SPE1 (PVL30_001321): Ornithine decarboxylase [K01581; EC 4.1.1.17]
FES1_1 (PVL30_003503): hsp70 nucleotide exchange factor fes1 [K00411; EC 7.1.1.8]
TGL1 (PVL30_001201): cholesterol esterase [K01052; EC 3.1.1.13]
PVL30_003020: uncharacterized protein [K01052; EC 3.1.1.13]
